Histidine metabolism - Methylacidiphilum infernorum
KEGG pathway min00340
Organism: Methylacidiphilum infernorum (Prokaryotes > Bacteria > Verrucomicrobiota > Methylacidiphilum)
Genes are placed on KEGG's reference pathway by orthology. The organism may not use every step.
Class: Metabolism > Amino acid metabolism

## Histidine biosynthesis, PRPP => histidine (module M00026, partly present)
(1) 5-Phospho-alpha-D-ribose 1-diphosphate <=> 1-(5-Phospho-D-ribosyl)-ATP. 1-(5-Phospho-D-ribosyl)-ATP + Diphosphate <=> ATP + 5-Phospho-alpha-D-ribose 1-diphosphate (R01071, EC 2.4.2.17). Catalysed by ATP phosphoribosyltransferase: hisG (Minf_0818).
(2) 1-(5-Phospho-D-ribosyl)-ATP => Phosphoribosyl-AMP. Reaction R04035. No gene is listed for this step.
(3) Phosphoribosyl-AMP => 5-(5-Phospho-D-ribosylaminoformimino)-1-(5-phosphoribosyl)-imidazole-4-carboxamide. Phosphoribosyl-AMP + H2O <=> 5-(5-Phospho-D-ribosylaminoformimino)-1-(5-phosphoribosyl)-imidazole-4-carboxamide (R04037, EC 3.5.4.19). Catalysed by phosphoribosyl-AMP cyclohydrolase: hisI (Minf_0056).
(4) 5-(5-Phospho-D-ribosylaminoformimino)-1-(5-phosphoribosyl)-imidazole-4-carboxamide <=> N-(5'-Phospho-D-1'-ribulosylformimino)-5-amino-1-(5''-phospho-D-ribosyl)-4-imidazolecarboxamide (R04640, EC 5.3.1.16). Catalysed by phosphoribosylformimino-5-aminoimidazole carboxamide ribotide isomerase: hisA (Minf_1927).
(5) N-(5'-Phospho-D-1'-ribulosylformimino)-5-amino-1-(5''-phospho-D-ribosyl)-4-imidazolecarboxamide => D-erythro-1-(Imidazol-4-yl)glycerol 3-phosphate. N-(5'-Phospho-D-1'-ribulosylformimino)-5-amino-1-(5''-phospho-D-ribosyl)-4-imidazolecarboxamide + L-Glutamine <=> D-erythro-1-(Imidazol-4-yl)glycerol 3-phosphate + 1-(5'-Phosphoribosyl)-5-amino-4-imidazolecarboxamide + L-Glutamate (R04558, EC 4.3.2.10). Catalysed by imidazole glycerol-phosphate synthase subunit HisF: hisF (Minf_2270); imidazole glycerol-phosphate synthase subunit HisH: hisH (Minf_1926).
(6) D-erythro-1-(Imidazol-4-yl)glycerol 3-phosphate => 3-(Imidazol-4-yl)-2-oxopropyl phosphate. D-erythro-1-(Imidazol-4-yl)glycerol 3-phosphate <=> 3-(Imidazol-4-yl)-2-oxopropyl phosphate + H2O (R03457, EC 4.2.1.19). Catalysed by imidazoleglycerol-phosphate dehydratase: hisB (Minf_2371).
(7) 3-(Imidazol-4-yl)-2-oxopropyl phosphate <=> L-Histidinol phosphate. L-Histidinol phosphate + 2-Oxoglutarate <=> 3-(Imidazol-4-yl)-2-oxopropyl phosphate + L-Glutamate (R03243, EC 2.6.1.9). Catalysed by histidinol-phosphate aminotransferase: hisC (Minf_0206).
(8) L-Histidinol phosphate => L-Histidinol. L-Histidinol phosphate + H2O <=> L-Histidinol + Orthophosphate (R03013, EC 3.1.3.15). Catalysed by histidinol-phosphatase (PHP family): his2 (Minf_0443), his2 (Minf_0970).
(9) L-Histidinol => L-Histidinal. L-Histidinol + NAD+ <=> L-Histidinal + NADH + H+ (R03012, EC 1.1.1.23). Catalysed by histidinol dehydrogenase: hisD (Minf_0243).
(10) L-Histidinal => L-Histidine. L-Histidinal + H2O + NAD+ <=> L-Histidine + NADH + H+ (R01163, EC 1.1.1.23). Catalysed by histidinol dehydrogenase: hisD.
